Glutathione biosynthesis in Acidithiobacillus marinus

Class: Sulfur metabolism. Proteins placed by automatic annotation (unreviewed entries).

Sub-pathway: glutathione from L-cysteine and L-glutamate
Step 2 of 2: glutathione synthase (EC 6.3.2.3). Genes: gshB (B1757_06315, A0A2I1DML3)
  gamma-L-glutamyl-L-cysteine + glycine + ATP = glutathione + ADP + phosphate + H(+) [RHEA:13557]
